Organism: Brassica oleracea
Source: MapMan bin assignment (PLAZA 5.0)

N-acetylglutamate synthase (2):
BolC1t00147H BolC7t46670H

N-acetylglutamate kinase (2):
BolC4t25037H, BolC8t50911H

N-acetylglutamate-5-phosphate reductase (2):
BolC9t57765H, BolC9t54784H

N2-acetylornithine aminotransferase (2):
BolC2t09722H, BolC6t40407H

Acetyltransferase (2):
BolC4t22646H, BolC4t28100H

N2-acetylornithine deacetylase (2):
BolC1t01126H, BolC7t45428H

MapMan bin: Amino acid metabolism > biosynthesis > glutamate family > glutamate-derived amino acids > ornithine
Identifier: 4.1.1.1.1
Parent bin: Amino acid metabolism > biosynthesis > glutamate family > glutamate-derived amino acids
Child terms with annotated genes: Amino acid metabolism > biosynthesis > glutamate family > glutamate-derived amino acids > ornithine > N-acetylglutamate synthase (2); Amino acid metabolism > biosynthesis > glutamate family > glutamate-derived amino acids > ornithine > N-acetylglutamate kinase (2); Amino acid metabolism > biosynthesis > glutamate family > glutamate-derived amino acids > ornithine > N-acetylglutamate-5-phosphate reductase (2); Amino acid metabolism > biosynthesis > glutamate family > glutamate-derived amino acids > ornithine > N2-acetylornithine aminotransferase (2); Amino acid metabolism > biosynthesis > glutamate family > glutamate-derived amino acids > ornithine > N2-acetylornithine:glutamate acetyltransferase (2); Amino acid metabolism > biosynthesis > glutamate family > glutamate-derived amino acids > ornithine > N2-acetylornithine deacetylase (2)
